Pathway: Pyruvate metabolism - Lentisphaera profundi
KEGG pathway lpro00620
Organism: Lentisphaera profundi (Prokaryotes > Bacteria > Lentisphaerota > Lentisphaera)
The steps and any description are KEGG's general ones. This genome's genes are matched to them by orthology.
Only part of this genome's gene assignments is listed here.
Class: Metabolism > Carbohydrate metabolism

Pyruvate oxidation, pyruvate => acetyl-CoA (module M00307, complete in this genome)
1. Pyruvate + Thiamin diphosphate => 2-(alpha-Hydroxyethyl)thiamine diphosphate. Pyruvate + Thiamin diphosphate <=> 2-(alpha-Hydroxyethyl)thiamine diphosphate + CO2 (R00014, EC 1.2.4.1). Catalysed by pyruvate dehydrogenase E1 component subunit alpha: pdhA (PQO03_09435); pyruvate dehydrogenase E1 component subunit beta: PQO03_09440.
2. 2-(alpha-Hydroxyethyl)thiamine diphosphate + Enzyme N6-(lipoyl)lysine <=> [Dihydrolipoyllysine-residue acetyltransferase] S-acetyldihydrolipoyllysine + Thiamin diphosphate (R03270, EC 1.2.4.1). Catalysed by pyruvate dehydrogenase E1 component subunit alpha: pdhA; pyruvate dehydrogenase E1 component subunit beta: PQO03_09440.
3. [Dihydrolipoyllysine-residue acetyltransferase] S-acetyldihydrolipoyllysine <=> Acetyl-CoA + Enzyme N6-(dihydrolipoyl)lysine. Acetyl-CoA + Enzyme N6-(dihydrolipoyl)lysine <=> CoA + [Dihydrolipoyllysine-residue acetyltransferase] S-acetyldihydrolipoyllysine (R02569, EC 2.3.1.12). Catalysed by pyruvate dehydrogenase E2 component (dihydrolipoyllysine-residue acetyltransferase): PQO03_09445.
Alternative to steps 1-3: Pyruvate => Acetyl-CoA. Pyruvate + CoA + NAD+ <=> Acetyl-CoA + CO2 + NADH + H+ (R00209, EC 1.2.1.104). Catalysed by pyruvate dehydrogenase E1 component subunit alpha: pdhA; pyruvate dehydrogenase E1 component subunit beta: PQO03_09440; dihydrolipoyl dehydrogenase: lpdA (PQO03_02400), lpdA (PQO03_09450), PQO03_21790; pyruvate dehydrogenase E2 component (dihydrolipoyllysine-residue acetyltransferase): PQO03_09445. Alternatively: 2 Reduced ferredoxin + Acetyl-CoA + CO2 + 2 H+ <=> 2 Oxidized ferredoxin + Pyruvate + CoA (R01196, EC 1.2.7.11). Catalysed by 2-oxoglutarate/2-oxoacid ferredoxin oxidoreductase subunit alpha: PQO03_16780; 2-oxoglutarate/2-oxoacid ferredoxin oxidoreductase subunit beta: PQO03_16785.
4. Enzyme N6-(dihydrolipoyl)lysine <=> Enzyme N6-(lipoyl)lysine. Enzyme N6-(dihydrolipoyl)lysine + NAD+ <=> Enzyme N6-(lipoyl)lysine + NADH + H+ (R07618, EC 1.8.1.4). Catalysed by dihydrolipoyl dehydrogenase: lpdA, PQO03_21790.

CAM (Crassulacean acid metabolism), dark (module M00168, complete in this genome)
1. Phosphoenolpyruvate + CO2 => Oxaloacetate. Orthophosphate + Oxaloacetate <=> H2O + Phosphoenolpyruvate + CO2 (R00345, EC 4.1.1.31). Catalysed by phosphoenolpyruvate carboxylase: ppc (PQO03_04665).
2. Oxaloacetate <=> (S)-Malate. (S)-Malate + NAD+ <=> Oxaloacetate + NADH + H+ (R00342, EC 1.1.1.37). Catalysed by malate dehydrogenase: PQO03_19150.

Further reactions
Pyruvate <=> Phosphoenolpyruvate. ATP + Pyruvate + Orthophosphate <=> AMP + Phosphoenolpyruvate + Diphosphate (R00206, EC 2.7.9.1). Catalysed by pyruvate, orthophosphate dikinase: ppdK (PQO03_06890).
Phosphoenolpyruvate => Pyruvate. ATP + Pyruvate <=> ADP + Phosphoenolpyruvate (R00200, EC 2.7.1.40). Catalysed by pyruvate kinase: pyk (PQO03_02040).
Acetate <=> Acetyl adenylate. ATP + Acetate <=> Diphosphate + Acetyl adenylate (R00316, EC 6.2.1.1). Catalysed by acetyl-CoA synthetase: acs (PQO03_02665).
Acetyl adenylate <=> Acetyl-CoA. Acetyl adenylate + CoA <=> AMP + Acetyl-CoA (R00236, EC 6.2.1.1). Catalysed by acetyl-CoA synthetase: acs.
(S)-Malate <=> Pyruvate. (S)-Malate + NAD+ <=> Pyruvate + CO2 + NADH + H+ (R00214, EC 1.1.1.38). Catalysed by malate dehydrogenase (oxaloacetate-decarboxylating): PQO03_12415.
Pyruvate => Oxaloacetate. ATP + Pyruvate + HCO3- <=> ADP + Orthophosphate + Oxaloacetate (R00344, EC 6.4.1.1). Catalysed by pyruvate carboxylase: PQO03_07775.
Acetyl-CoA => Malonyl-CoA. ATP + Acetyl-CoA + HCO3- <=> ADP + Orthophosphate + Malonyl-CoA (R00742, EC 6.4.1.2). Catalysed by acetyl-CoA carboxylase, biotin carboxylase subunit: PQO03_12465; acetyl-CoA carboxylase carboxyl transferase subunit alpha: PQO03_06980; acetyl-CoA carboxylase carboxyl transferase subunit beta: accD (PQO03_19400); acetyl-CoA carboxylase biotin carboxyl carrier protein: accB (PQO03_11190).
Acetyl-CoA => alpha-Isopropylmalate. alpha-Isopropylmalate + CoA <=> Acetyl-CoA + 3-Methyl-2-oxobutanoic acid + H2O (R01213, EC 2.3.3.13). Catalysed by 2-isopropylmalate synthase: PQO03_07145, cimA (PQO03_19835).
(R)-Lactate <=> Pyruvate. (R)-Lactate + NAD+ <=> Pyruvate + NADH + H+ (R00704, EC 1.1.1.28). Catalysed by D-lactate dehydrogenase: PQO03_06905.
Oxaloacetate <=> Phosphoenolpyruvate. ATP + Oxaloacetate <=> ADP + Phosphoenolpyruvate + CO2 (R00341, EC 4.1.1.49). Catalysed by phosphoenolpyruvate carboxykinase (ATP): pckA (PQO03_12935).
Phosphoenolpyruvate => Pyruvate. Nucleoside triphosphate + Pyruvate <=> NDP + Phosphoenolpyruvate (R02320, EC 2.7.1.40). Catalysed by pyruvate kinase: pyk.
Oxaloacetate <=> Phosphoenolpyruvate. Diphosphate + Oxaloacetate <=> Orthophosphate + Phosphoenolpyruvate + CO2 (R00346, EC 4.1.1.38). Catalysed by phosphoenolpyruvate carboxykinase (diphosphate): PQO03_12370.
(S)-Malate <=> Fumarate. (S)-Malate <=> Fumarate + H2O (R01082, EC 4.2.1.2). Catalysed by fumarate hydratase, class I: PQO03_20195.
(S)-Lactate => Pyruvate. (S)-Lactate + 2 Ferricytochrome c <=> Pyruvate + 2 Ferrocytochrome c + 2 H+ (R00196, EC 1.1.2.3). Catalysed by L-lactate dehydrogenase (cytochrome): PQO03_03200.
Ethanol <=> Acetaldehyde. Ethanol + NADP+ <=> Acetaldehyde + NADPH + H+ (R00746, EC 1.1.1.2). Catalysed by alcohol/geraniol dehydrogenase (NADP+): PQO03_18465.
Ethanol <=> Acetaldehyde. Ethanol + NAD+ <=> Acetaldehyde + NADH + H+ (R00754, EC 1.1.1.1). Catalysed by S-(hydroxymethyl)glutathione dehydrogenase / alcohol dehydrogenase: PQO03_03125.
(R)-S-Lactoylglutathione => (R)-Lactate. (R)-S-Lactoylglutathione + H2O <=> Glutathione + (R)-Lactate (R01736, EC 3.1.2.6). Catalysed by hydroxyacylglutathione hydrolase: PQO03_03745.
(R)-S-Lactoylglutathione <=> Methylglyoxal. (R)-S-Lactoylglutathione <=> Glutathione + Methylglyoxal (R02530, EC 4.4.1.5). Catalysed by lactoylglutathione lyase: gloA (PQO03_10795).

Modules complete in this genome
CAM (Crassulacean acid metabolism), dark (M00168)
Pyruvate oxidation, pyruvate => acetyl-CoA (M00307)
